Organism: Cynara cardunculus var. scolymus

Inferred computationally, by protein orthology, from the curated rice pathway; names of forms and residue numbers follow that pathway's proteins.

Steps (the source gives no order):

Reaction 1: Transcription of LIC
Outputs: Ccrd_025482
Compartment: nucleoplasm
Inhibited by: BZR/BES
Where:
  BZR/BES = any of Homologues of BES like (LOC_Os07g39220), Homologues of BZR1 (LOC_Os01g10610)
  Homologues of BES like (LOC_Os07g39220) = any of Ccrd_008672, Ccrd_026130, Ccrd_018892, Ccrd_023396, Ccrd_015078, Ccrd_012750
  Homologues of BZR1 (LOC_Os01g10610) = any of Ccrd_011067, Ccrd_019572
Follows, from another pathway: Phospho BZR/BES is dephosphorylated

Reaction 2: Transcription of HSFA2D
Outputs: Homologues of HSFA2D
Compartment: nucleoplasm
Inhibited by: OsHOX1-OsHOX28
Where:
  Homologues of HSFA2D = any of HSFA2D (Ccrd_009127), HSFA2D (Ccrd_009974), HSFA2D (Ccrd_003584)
  OsHOX1-OsHOX28 = complex of OsHOX1 (Ccrd_006000), Ghost homologue of OsHOX28

Reaction 3: Expression of OsEXPA5
Outputs: Homologues of EXPB5
Compartment: basolateral plasma membrane
Where:
  Homologues of EXPB5 = any of EXPB5 (Ccrd_010114), EXPB5 (Ccrd_019938), EXPB5 (Ccrd_017125), EXPB5 (Ccrd_019941), EXPB5 (Ccrd_019939), EXPB5 (Ccrd_010077), EXPB5 (Ccrd_010565), EXPB5 (Ccrd_019937)

Genes (21): Ccrd_003584, Ccrd_006000, Ccrd_008672, Ccrd_009127, Ccrd_009974, Ccrd_010077, Ccrd_010114, Ccrd_010565, Ccrd_011067, Ccrd_012750, Ccrd_015078, Ccrd_017125, Ccrd_018892, Ccrd_019572, Ccrd_019937, Ccrd_019938, Ccrd_019939, Ccrd_019941, Ccrd_023396, Ccrd_025482, Ccrd_026130

Name of the pathway: Shoot (tiller) formation and regulation of tiller angle
Plant Reactome R-CCD-9924451; GO: gravitropism (GO:0009630)

Parent pathway: Shoot gravitropism: development, growth, and architecture of shoot in response to gravity